# Quorum sensing - Fulvitalea axinellae
KEGG pathway fax02024
Organism: Fulvitalea axinellae (Prokaryotes > Bacteria > Bacteroidota > Fulvitalea)
The steps and any description are KEGG's general ones. This genome's genes are matched to them by orthology.
Class: Cellular Processes > Cellular community - prokaryotes

Quorum sensing (QS) is a regulatory system that allows bacteria to share information about cell density and adjust gene expression accordingly. All QS bacteria produce and release chemical signal molecules called autoinducers (AIs) that increase in concentration as a function of cell density. The most commonly studied AIs belong to one of the following three categories: acylated homoserine lactones, also referred to as AI-1, used by Gram-negative bacteria; peptide signals, used by Gram-positive bacteria; and AI-2, used by both Gram-negative and Gram-positive bacteria. QS can be divided into at least 4 steps: production of AIs by the bacterial cell; release of AIs, either actively or passively, into the surrounding environment; recognition of AIs by specific receptors; and leading to changes in gene regulation once they exceed a threshold concentration. The processes controlled by QS include virulence, competence, conjugation, antibiotic production, motility, sporulation, and biofilm formation.

Genes
- trpE (FUAX_22680): anthranilate synthase component I [K01657; EC 4.1.3.27]
- FUAX_22670: aminodeoxychorismate/anthranilate synthase component II [K01658; EC 4.1.3.27]
- gadB (FUAX_39380): glutamate decarboxylase [K01580; EC 4.1.1.15]
- FUAX_19140: transporter [K20265]
- FUAX_35260: aldolase [K08321; EC 2.3.1.245]
- FUAX_46340: hypothetical protein [K01999]
- fadD_1 (FUAX_26440): long-chain-fatty-acid--CoA ligase [K01897; EC 6.2.1.3]
- fadD_2 (FUAX_35460): long-chain-fatty-acid--CoA ligase [K01897; EC 6.2.1.3]
- FUAX_37320: AMP-dependent synthetase [K01897; EC 6.2.1.3]
- FUAX_04220: long-chain-fatty-acid--CoA ligase [K01897; EC 6.2.1.3]
- FUAX_24320: long-chain-fatty-acid--CoA ligase [K01897; EC 6.2.1.3]
- FUAX_34700: hypothetical protein [K10914]
- ribD (FUAX_34750): riboflavin biosynthesis protein RibD [K11752; EC 3.5.4.26, 1.1.1.193]
- yidC (FUAX_23120): membrane protein insertase YidC [K03217]
- FUAX_29930: protein translocase subunit SecDF [K12257]
- FUAX_33940: hypothetical protein [K03073]
- secG (FUAX_21000): preprotein translocase subunit SecG [K03075]
- secY (FUAX_33610): protein translocase subunit SecY [K03076]
- FUAX_29080: preprotein translocase subunit YajC [K03210]
- secA (FUAX_03570): protein translocase subunit SecA [K03070; EC 7.4.2.8]
- ftsY (FUAX_30890): signal recognition particle receptor FtsY [K03110]
- ffh (FUAX_10040): signal recognition particle protein [K03106; EC 3.6.5.4]

Compounds on the reference map, across all species
Oxygen; Orthophosphate; Sulfate; Succinate semialdehyde; 4-Aminobutanoate; L-Noradrenaline; L-Adrenaline; L-Fucose; N-Butyryl-L-homoserine lactone; N-(3-Oxooctanoyl)homoserine lactone; N-Heptanoylhomoserine lactone; N-(3-Hydroxy-7-cis-tetradecenoyl)homoserine lactone; 2-Heptyl-3-hydroxy-quinolone; AI-2; 3',5'-Cyclic diGMP; CAI-1; N-Acyl-L-homoserine lactone; cis-11-Methyl-2-dodecenoic acid; 2-Heptyl-4(1H)-quinolone; N-(4-Coumaroyl)-L-homoserine lactone; (4S)-4-Hydroxy-5-phosphooxypentane-2,3-dione; N-(3-Hydroxybutanoyl)-L-homoserine lactone; N-Hexanoyl-L-homoserine lactone; N-(3-Oxohexanoyl)-L-homoserine lactone; N-Octanoyl-L-homoserine lactone; N-3-Hydroxyoctanoyl-L-homoserine lactone; N-3-Oxo-dodecanoyl-L-homoserine lactone; cis-2-Dodecenoic acid; AIP-1; CSP; CSP; Blp; SHP2; SHP3; cCF10; iCF10; cAD1; iAD1; ComX pheromone; PhrA pentapeptide; PhrC pentapeptide; PhrE pentapeptide; PhrF pentapeptide; PhrG pentapeptide; PhrH pentapeptide; PhrK pentapeptide; NprX peptide; PapR peptide; AIP-2; AIP-3; AIP-4; AgrD peptide; AgrD1 peptide; GBAP; R-THMF

Related pathways
- Flagellar assembly
